Pathway: Streptomycin biosynthesis - Streptomyces cynarae
KEGG pathway scyn00521
Organism: Streptomyces cynarae (Prokaryotes > Bacteria > Actinomycetota > Streptomyces)
The steps and any description are KEGG's general ones. This genome's genes are matched to them by orthology.
Class: Metabolism > Biosynthesis of other secondary metabolites

Streptomycin is an aminocyclitol-aminoglycoside antibiotic produced by Streptomyces griseus. Streptomycin consists of aminocyclitol (streptidine), 6-deoxyhexose (streptose), and N-methyl-L-glucosamine moieties, which are formed by independent biosynthetic pathways. All of the moieties are derived from D-glucose. The streptidine moiety is synthesized via myo-inositol, which is then oxidized at C-1 and transaminated to give scyllo-inosamine. After phosphorylation, the compound is transamidinated by arginine. The same procedure is repeated at the C-3 position. The streptose moiety is made from D-glucose via a dTDP-glucose pathway. The exact biosynthetic route for the N-methyl-L-glucosamine moiety is unknown, though the biosynthetic gene cluster have been proposed.

## dTDP-L-Rha biosynthesis, Glc-1P => dTDP-L-Rha (module M00793, partly present)
Step 1: D-Glucose 1-phosphate => dTDP-glucose. Reaction R02328. No gene is listed for this step.
Step 2: dTDP-glucose => dTDP-4-oxo-6-deoxy-D-glucose. dTDP-glucose <=> dTDP-4-oxo-6-deoxy-D-glucose + H2O (R06513, EC 4.2.1.46). Catalysed by dTDP-glucose 4,6-dehydratase: N8I84_03915, N8I84_04005.
Step 3: dTDP-4-oxo-6-deoxy-D-glucose <=> dTDP-4-dehydro-beta-L-rhamnose (R06514, EC 5.1.3.13). Catalysed by dTDP-4-dehydrorhamnose 3,5-epimerase: N8I84_34850.
Step 4: dTDP-4-dehydro-beta-L-rhamnose => dTDP-L-rhamnose. dTDP-L-rhamnose + NADP+ <=> dTDP-4-dehydro-beta-L-rhamnose + NADPH + H+ (R02777, EC 1.1.1.133). Catalysed by dTDP-4-dehydrorhamnose reductase: N8I84_03380.

## Further reactions
* D-Glucose 6-phosphate <=> 1D-myo-Inositol 3-phosphate (R07324, EC 5.5.1.4). Catalysed by myo-inositol-1-phosphate synthase: N8I84_20705, N8I84_32770.
* 1D-myo-Inositol 3-phosphate => myo-Inositol. 1D-myo-Inositol 3-phosphate + H2O <=> myo-Inositol + Orthophosphate (R01187, EC 3.1.3.25). Catalysed by myo-inositol-1(or 4)-monophosphatase: N8I84_02905, N8I84_29785, N8I84_36510.
* myo-Inositol => 2,4,6/3,5-Pentahydroxycyclohexanone. myo-Inositol + NAD+ <=> 2,4,6/3,5-Pentahydroxycyclohexanone + NADH + H+ (R01183, EC 1.1.1.18). Catalysed by myo-inositol 2-dehydrogenase / D-chiro-inositol 1-dehydrogenase: N8I84_31655, N8I84_32305, N8I84_33455, N8I84_34775, N8I84_36985, N8I84_37165.
* D-Glucose => D-Glucose 6-phosphate. ATP + D-Glucose <=> ADP + D-Glucose 6-phosphate (R00299, EC 2.7.1.2). Catalysed by glucokinase: N8I84_11845, N8I84_31670, N8I84_35850.
